Pathway: Starch and sucrose metabolism - Suttonella sp. R2A3
KEGG pathway sutr00500
Organism: Suttonella sp. R2A3 (Prokaryotes > Bacteria > other Gammaproteobacteria > Suttonella)
The steps and any description are KEGG's general ones. This genome's genes are matched to them by orthology.
Class: Metabolism > Carbohydrate metabolism

Glycogen biosynthesis, glucose-1P => glycogen/starch (module M00854, complete in this genome):
(1) D-Glucose 1-phosphate => UDP-glucose. UTP + D-Glucose 1-phosphate <=> Diphosphate + UDP-glucose (R00289, EC 2.7.7.9). Catalysed by UTP--glucose-1-phosphate uridylyltransferase: galU (L0B52_08195).
(2) UDP-glucose => Amylose. Reaction R00292. No gene is listed for this step.
(3) From the substrate of step 1: D-Glucose 1-phosphate => ADP-glucose. ATP + D-Glucose 1-phosphate <=> Diphosphate + ADP-glucose (R00948, EC 2.7.7.27). Catalysed by glucose-1-phosphate adenylyltransferase: glgC (L0B52_02465).
(4) ADP-glucose => Amylose. ADP-glucose + Amylose <=> ADP + Amylose (R02421, EC 2.4.1.21). Catalysed by starch synthase: glgA (L0B52_02460).
(5) Amylose <=> Starch (R02110, EC 2.4.1.18). Catalysed by 1,4-alpha-glucan branching enzyme: glgB (L0B52_02475).

Glycogen degradation, glycogen => glucose-6P (module M00855, partly present):
(1) Starch => D-Glucose 1-phosphate. Starch + Orthophosphate <=> Amylose + D-Glucose 1-phosphate (R02111, EC 2.4.1.1). Catalysed by glycogen phosphorylase: L0B52_01625; glycogen debranching enzyme: glgX (L0B52_02470).
(2) D-Glucose 1-phosphate <=> D-Glucose 6-phosphate (R08639, EC 5.4.2.2). Catalysed by phosphoglucomutase: L0B52_09430.

Further reactions:
D-Glucose => D-Glucose 6-phosphate. ATP + D-Glucose <=> ADP + D-Glucose 6-phosphate (R00299, EC 2.7.1.2). Catalysed by glucokinase: glk (L0B52_09490).
D-Glucose 6-phosphate <=> D-Fructose 6-phosphate (R00771, EC 5.3.1.9). Catalysed by glucose-6-phosphate isomerase: pgi (L0B52_09425).

Modules complete in this genome:
Glycogen biosynthesis, glucose-1P => glycogen/starch (M00854)
